# Protein biosynthesis > translation elongation

Organism: Amborella trichopoda
Source: MapMan bin assignment (PLAZA 5.0)

Protein biosynthesis > translation elongation > eEF1 aminoacyl-tRNA binding factor activity (7):
- ATR0782G100
- ATR0782G076
- ATR0580G168
- ATR0559G056
- ATR0618G239
- ATR0743G071
- ATR0733G095

Protein biosynthesis > translation elongation > eEF2 mRNA-translocation factor activity (10):
- ATR0564G315
- ATR0605G347
- ATR0665G411
- ATR0736G030
- ATR0743G025
- ATR0763G253
- ATR0797G002
- ATR0807G008
- ATR0816G001
- ATR1120G038

Protein biosynthesis > translation elongation > eEF5 poly-P/G elongation factor activity (4):
- ATR0730G064
- ATR0739G001
- ATR0789G091
- ATR0794G102

Identifier: 17.5
Parent bin: Protein biosynthesis
Child terms with annotated genes: Protein biosynthesis > translation elongation > eEF1 aminoacyl-tRNA binding factor activity (7); Protein biosynthesis > translation elongation > eEF2 mRNA-translocation factor activity (10); Protein biosynthesis > translation elongation > eEF5 poly-P/G elongation factor activity (4)
